Protein lipoylation via endogenous pathway in Nostocoides japonicum T1-X7

Class: Protein modification. Proteins placed by automatic annotation (unreviewed entries).

Sub-pathway: protein N(6)-(lipoyl)lysine from octanoyl-[acyl-carrier-protein]
Step 1 of 2: lipoyl(octanoyl) transferase (EC 2.3.1.181). Genes: lipB (BN12_2690009, A0A077M221)
  octanoyl-[ACP] + L-lysyl-[protein] = N(6)-octanoyl-L-lysyl-[protein] + holo-[ACP] + H(+) [RHEA:17665]
Step 2 of 2: lipoyl synthase (EC 2.8.1.8). Genes: lipA (BN12_2690008, A0A077LWG5)
  [[Fe-S] cluster scaffold protein carrying a second [4Fe-4S](2+) cluster] + N(6)-octanoyl-L-lysyl-[protein] + 2 oxidized [2Fe-2S]-[ferredoxin] + 2 S-adenosyl-L-methionine + 4 H(+) = [[Fe-S] cluster scaffold protein] + N(6)-[(R)-dihydrolipoyl]-L-lysyl-[protein] + 4 Fe(3+) + 2 hydrogen sulfide + 2 5'-deoxyadenosine + 2 L-methionine + 2 reduced [2Fe-2S]-[ferredoxin] [RHEA:16585]
